Organism: Neisseria meningitidis MC58. Proteins placed by automatic annotation (unreviewed entries).

Sub-pathway: CDP-diacylglycerol from sn-glycerol 3-phosphate
Step 3 of 3: phosphatidate cytidylyltransferase (EC 2.7.7.41). Genes: cdsA (NMB0185, Q9K1G7)
  a 1,2-diacyl-sn-glycero-3-phosphate + CTP + H(+) = a CDP-1,2-diacyl-sn-glycerol + diphosphate [RHEA:16229]

Pathway: CDP-diacylglycerol biosynthesis (phospholipid metabolism) in Neisseria meningitidis MC58.
